AGORA2 Pseudomonas alcaliphila 34, a genome-scale metabolic model of Pseudomonas alcaliphila 34: subsystems with one or two reactions
Reactions are grouped by the subsystem they have in other AGORA2 strains.

Vitamin A metabolism
- beta-carotene + O2 -> 2 All-trans-Retinal in the cytoplasm. Beta-Carotene Dioxygenase (EC 1.13.11.63, 1.14.99.36), encoded by g.25866.CDS.3210.
- Nicotinamide adenine dinucleotide + All-trans-Retinol <-> proton + Nicotinamide adenine dinucleotide - reduced + All-trans-Retinal in the cytoplasm. Retinol Dehydrogenase (All-Trans) (EC 1.1.1.1, 1.1.1.105), encoded by g.25866.CDS.1658 or g.25866.CDS.4085 or g.25866.CDS.4267 or g.25866.CDS.634 or g.25866.CDS.2532 or g.25866.CDS.329 or g.25866.CDS.1359 or g.25866.CDS.3333.

Transport, extracellular
- Benzamide [extracellular] <-> Benzamide [periplasm]. Benzamide diffusion extracellular to periplasm, no gene assigned.
- proton + Indolepyruvate <-> Carbon dioxide + indol-3-ylacetaldehyde in the cytoplasm. Indole-3-pyruvate decarboxylase (EC 4.1.1.43, 4.1.1.74), encoded by g.25866.CDS.2586.

Methane metabolism
- hydroxymethylglutathione + Nicotinamide adenine dinucleotide <-> S-formylglutathionate(1-) + proton + Nicotinamide adenine dinucleotide - reduced in the cytoplasm. formaldehyde dehydrogenase (EC 1.1.1, 1.1.1.284), encoded by g.25866.CDS.100.
- S-(hydroxymethyl)glutathione(1-) + Nicotinamide adenine dinucleotide phosphate <-> S-formylglutathionate(1-) + proton + Nicotinamide adenine dinucleotide phosphate - reduced in the cytoplasm. S-(hydroxymethyl)glutathione:NADP+ oxidoreductase (EC 1.1.1.284), encoded by g.25866.CDS.100.

Nucleotide sugar metabolism
- dTTP + D-Glucose 1-phosphate + proton -> dTDP-glucose(2-) + Diphosphate in the cytoplasm. Glucose-1-Phosphate Thymidylyltransferase (EC 2.7.7.24), encoded by g.25866.CDS.1551.
- dTDP-glucose(2-) -> dTDP-4-dehydro-6-deoxy-alpha-D-glucose(2-) + Water in the cytoplasm. DTDPglucose 4, 6-Dehydratase (EC 4.2.1.46), encoded by g.25866.CDS.1606.

tRNA Charging
- L-Glutamyl-tRNA(Glu) + proton + Nicotinamide adenine dinucleotide phosphate - reduced -> L-Glutamate 1-semialdehyde + Nicotinamide adenine dinucleotide phosphate + tRNA (Glu) in the cytoplasm. glutamyl-tRNA reductase (EC 1.2.1.70), encoded by g.25866.CDS.3521.
- ATP + L-glutamate + tRNA (Glu) -> AMP + L-Glutamyl-tRNA(Glu) + Diphosphate in the cytoplasm. Glutamyl-tRNA synthetase (EC 6.1.1.17), encoded by g.25866.CDS.2427.

Miscellaneous
- Carbon dioxide + Water <-> proton + Bicarbonate in the cytoplasm. Carboxylic Acid Dissociation (EC 4.2.1.1), encoded by g.25866.CDS.1332 or g.25866.CDS.511.
- Hydrogen peroxide + methanol -> formaldehyde + 2 Water in the cytoplasm. Peroxidase (Multiple Substrates) (EC 1.11.1.21, 1.11.1.6, 1.11.1.7), encoded by g.25866.CDS.302 or g.25866.CDS.2189 or g.25866.CDS.809 or g.25866.CDS.2077 or g.25866.CDS.809.

Squalene and cholesterol synthesis
- 2 proton + Hydroxymethylglutaryl-CoA + 2 Nicotinamide adenine dinucleotide - reduced -> Coenzyme A + (R)-mevalonate + 2 Nicotinamide adenine dinucleotide in the cytoplasm. Hydroxymethylglutaryl CoA reductase (ir) (EC 1.1.1.88), encoded by g.25866.CDS.2023.
- ATP + (R)-mevalonate -> (R)-5-phosphonatomevalonate(3-) + ADP + proton in the cytoplasm. Mevalonate Kinase (ATP) Cytosol, encoded by g.25866.CDS.1394.

Biosynthesis of siderophore group nonribosomal peptides
- Water + Isochorismate -> 2,3-Dihydro-2,3-dihydroxybenzoate + Pyruvate in the cytoplasm. isochorismatase (EC 3.3.2.1), encoded by g.25866.CDS.401 or g.25866.CDS.4653 or g.25866.CDS.212 or g.25866.CDS.524.

Taurine and hypotaurine metabolism
- L-cysteate(1-) + proton -> Carbon dioxide + Taurine in the cytoplasm. 3-Sulfoalanine Carboxy-Lyase (EC 4.1.1.15, 4.1.1.29), encoded by g.25866.CDS.4882.

CoA catabolism
- Water + pantetheine -> cysteaminium + (R)-Pantothenate in the cytoplasm. (R)-Pantetheine Amidohydrolase (EC 3.5.1.92), encoded by g.25866.CDS.2269.

Oxidative phosphorylation
- Water + Diphosphate -> proton + 2 hydrogenphosphate in the cytoplasm. Inorganic Diphosphatase (EC 3.6.1.1), encoded by g.25866.CDS.175 or g.25866.CDS.3237.

Bile acid synthesis
- choloyl-CoA(4-) + Water -> Cholate + Coenzyme A + proton in the cytoplasm. Palmitoyl Coenzyme A Hydrolase, encoded by g.25866.CDS.3549.
- Nicotinamide adenine dinucleotide + 5beta-cholestane-3alpha,7alpha,26-triol <-> proton + Nicotinamide adenine dinucleotide - reduced + 3alpha,7alpha-dihydroxy-5beta-cholestan-26-al in the cytoplasm. Alcohol Dehydrogenase Bile Acid Biosynthesis, encoded by g.25866.CDS.1658 or g.25866.CDS.634 or g.25866.CDS.2532 or g.25866.CDS.4267 or g.25866.CDS.4085 or g.25866.CDS.3333 or g.25866.CDS.1359 or g.25866.CDS.329.

Carbon fixation in photosynthetic organisms
- Water + Sedoheptulose 1,7-bisphosphate -> hydrogenphosphate + Sedoheptulose 7-phosphate in the cytoplasm. Sedoheptulose 1,7-bisphosphate 1-phosphohydrolase, encoded by g.25866.CDS.1614.

Selenoamino acid metabolism
- Water + Se-Adenosylselenohomocysteine -> Adenosine + Selenohomocysteine in the cytoplasm. Se-Adenosylselenohomocysteine Hydrolase (EC 3.3.1.1), encoded by g.25866.CDS.401 or g.25866.CDS.4653 or g.25866.CDS.212 or g.25866.CDS.524.
- ATP + Water + Selenide -> AMP + hydrogenphosphate + Selenophosphate in the cytoplasm. Selenophosphate Synthase (EC 2.7.9.3), encoded by g.25866.CDS.1704 or g.25866.CDS.2751.

Naphthalene degradation
- Naphthyl-2-methyl-succinic acid + Succinyl-CoA <-> Naphthyl-2-methyl-succinyl-CoA + Succinate in the cytoplasm. Acetyl-CoA:acetoacetyl-CoA transferase, alpha subunit (EC 2.8.3.8) (EC 2.8.3.-), encoded by unknown gene and g.25866.CDS.1813.

Steroid metabolism
- 3beta-hydroxyandrost-5-en-17-one 3-sulfate(1-) + Water -> 3beta-hydroxyandrost-5-en-17-one + proton + sulfate in the cytoplasm. Steryl-Sulfatase (EC 3.1.6.2), encoded by g.25866.CDS.1848.